Spliceosome - Quillaja saponaria (soapbark tree)
KEGG pathway qsa03040
Organism: Quillaja saponaria (soapbark tree) (Eukaryotes > Plants > Eudicots > Quillaja family)
The steps and any description are KEGG's general ones. This genome's genes are matched to them by orthology.
Class: Genetic Information Processing > Transcription

After transcription, eukaryotic mRNA precursors contain protein-coding exons and noncoding introns. In the following splicing, introns are excised and exons are joined by a macromolecular complex, the spliceosome. The standard spliceosome is made up of five small nuclear ribonucleoproteins (snRNPs), U1, U2, U4, U5, and U6 snRNPs, and several spliceosome-associated proteins (SAPs). Spliceosomes are not a simple stable complex, but a dynamic family of particles that assemble on the mRNA precursor and help fold it into a conformation that allows transesterification to proceed. Various spliceosome forms (e.g. A-, B- and C-complexes) have been identified.

Genes:
* O6P43_006702: putative Dead box ATP-dependent RNA helicase [K12811; EC 5.6.2.7]
* O6P43_018035: DEAD-box ATP-dependent RNA helicase-like protein [K12812; EC 5.6.2.7]
* O6P43_019437: DEAD-box ATP-dependent RNA helicase-like protein [K12812; EC 5.6.2.7]
* O6P43_015686: DEAD-box ATP-dependent RNA helicase-like protein [K12812; EC 5.6.2.7]
* O6P43_002202: ATP-dependent RNA helicase [K12813; EC 5.6.2.6]
* O6P43_023876: Pre-mRNA-splicing factor ATP-dependent RNA helicase [K12815; EC 5.6.2.6]
* O6P43_030585: Pre-mRNA-splicing factor ATP-dependent RNA helicase [K12815; EC 5.6.2.6]
* O6P43_003285: Pre-mRNA-processing factor 17 [K12816]
* O6P43_021491: Pre-mRNA-processing factor 17 [K12816]
* O6P43_010623: Pre-mRNA-splicing factor 18 [K12817]
* O6P43_034579: putative ATP-dependent RNA helicase [K12818; EC 5.6.2.6]
* O6P43_034630: putative ATP-dependent RNA helicase [K12818; EC 5.6.2.6]
* O6P43_025561: putative ATP-dependent RNA helicase [K12818; EC 5.6.2.6]
* O6P43_026727: putative ATP-dependent RNA helicase [K12818; EC 5.6.2.6]
* O6P43_018664: putative ATP-dependent RNA helicase [K12818; EC 5.6.2.6]
* O6P43_030498: ATP-dependent RNA helicase [K12818; EC 5.6.2.6]
* O6P43_013416: ATP-dependent RNA helicase [K12818; EC 5.6.2.6]
* O6P43_016252: putative ATP-dependent RNA helicase [K12818; EC 5.6.2.6]
* O6P43_010508: pre-mRNA-splicing factor SLU7 [K12819]
* O6P43_010542: pre-mRNA-splicing factor SLU7 [K12819]
* O6P43_007280: putative ATP-dependent RNA helicase [K12820; EC 5.6.2.6]
* O6P43_010884: putative ATP-dependent RNA helicase [K12820; EC 5.6.2.6]
* O6P43_013753: Small nuclear ribonucleoprotein-associated protein [K11086]
* O6P43_021118: Small nuclear ribonucleoprotein-associated protein [K11086]
* O6P43_007056: Small nuclear ribonucleoprotein Sm D1 [K11087]
* O6P43_010648: Small nuclear ribonucleoprotein Sm D1 [K11087]
* O6P43_007176: Small nuclear ribonucleoprotein Sm D2 [K11096]
* O6P43_025964: Small nuclear ribonucleoprotein Sm D2 [K11096]
* O6P43_016360: Small nuclear ribonucleoprotein Sm D3 [K11088]
* O6P43_018764: Small nuclear ribonucleoprotein Sm D3 [K11088]
* O6P43_017896: Small nuclear ribonucleoprotein E [K11097]
* O6P43_027983: Small nuclear ribonucleoprotein E [K11097]
* O6P43_002908: Small nuclear ribonucleoprotein E [K11097]
* O6P43_002857: small nuclear ribonucleoprotein F [K11098]
* O6P43_022316: small nuclear ribonucleoprotein F [K11098]
* O6P43_009587: Small nuclear ribonucleoprotein G [K11099]
* O6P43_005958: Small nuclear ribonucleoprotein G [K11099]
* O6P43_024747: U1 small nuclear ribonucleoprotein 70 kDa [K11093]
* O6P43_033721: U1 small nuclear ribonucleoprotein 70 kDa [K11093]
* O6P43_007185: U1 small nuclear ribonucleoprotein A-like [K11091]
* O6P43_010788: U1 small nuclear ribonucleoprotein A-like [K11091]
* O6P43_012292: U1 small nuclear ribonucleoprotein C [K11095]
* O6P43_031585: U1 small nuclear ribonucleoprotein C [K11095]
* O6P43_011842: pre-mRNA-processing protein 40A-like [K12821]
* O6P43_015957: pre-mRNA-processing protein 40A [K12821]
* O6P43_025309: RNA-binding protein 25 [K12822]
* O6P43_033151: RNA-binding protein 25 [K12822]
* O6P43_008943: putative Dead box ATP-dependent RNA helicase [K12823; EC 5.6.2.7]
* O6P43_027652: DEAD-box ATP-dependent RNA helicase [K12823; EC 5.6.2.7]
* O6P43_018297: DEAD-box ATP-dependent RNA helicase [K12823; EC 5.6.2.7]
* O6P43_003723: DEAD-box ATP-dependent RNA helicase [K12823; EC 5.6.2.7]
* O6P43_030832: DEAD-box ATP-dependent RNA helicase [K12823; EC 5.6.2.7]
* O6P43_004642: putative Dead box ATP-dependent RNA helicase [K12823; EC 5.6.2.7]
* O6P43_021916: DEAD-box ATP-dependent RNA helicase-like protein [K12823; EC 5.6.2.7]
* O6P43_022666: DEAD-box ATP-dependent RNA helicase [K12823; EC 5.6.2.7]
* O6P43_020458: DEAD-box ATP-dependent RNA helicase [K12823; EC 5.6.2.7]
* O6P43_026087: Pre-mRNA-processing protein 40C [K12824]
* O6P43_020396: transcription initiation factor TFIID subunit 15b-like [K13098]
* O6P43_014091: transcription initiation factor TFIID subunit 15b-like [K13098]
* O6P43_001743: U2 small nuclear ribonucleoprotein A [K11092]
* O6P43_020422: U2 small nuclear ribonucleoprotein B [K11094]
* O6P43_014118: U2 small nuclear ribonucleoprotein B [K11094]
* O6P43_003622: Splicing factor 3A subunit [K12825]
* O6P43_021822: Splicing factor 3A subunit [K12825]
* O6P43_006472: Splicing factor 3A subunit 2 [K12826]
* O6P43_019923: Splicing factor 3A subunit 3 [K12827]
* O6P43_012384: splicing factor 3B subunit 1 [K12828]
* O6P43_012610: splicing factor 3B subunit 2 [K12829]
* O6P43_031814: splicing factor 3B subunit 2 [K12829]
* O6P43_009378: splicing factor 3B subunit 3-like [K12830]
* O6P43_005726: splicing factor 3B subunit 3-like [K12830]
* O6P43_024739: Polyadenylate-binding protein 8 [K12831]
* O6P43_030057: Splicing factor 3B subunit 4 [K12831]
* O6P43_033732: Polyadenylate-binding protein 8 [K12831]
* O6P43_003200: Splicing factor subunit [K12832]
* O6P43_021408: Splicing factor subunit [K12832]
* O6P43_020972: Splicing factor-like protein [K12833]
* O6P43_014698: Splicing factor-like protein [K12833]
* O6P43_014057: PHD finger-like domain-containing protein 5B [K12834]
* O6P43_014058: PHD finger-like domain-containing protein 5B [K12834]
* O6P43_007266: DEAD-box ATP-dependent RNA helicase [K12835; EC 5.6.2.7]
* O6P43_010870: DEAD-box ATP-dependent RNA helicase [K12835; EC 5.6.2.7]
* O6P43_009515: Splicing factor U2af small subunit B [K12836]
* O6P43_027825: splicing factor U2af small subunit B-like [K12836]
* O6P43_028478: splicing factor U2af small subunit B-like [K12836]
* O6P43_005880: Splicing factor U2af small subunit B [K12836]
* O6P43_024737: U2 snRNP auxiliary factor large subunit [K12837]
* O6P43_003174: U2 snRNP auxiliary factor large subunit [K12837]
* O6P43_012628: U2 snRNP auxiliary factor large subunit [K12837]
* O6P43_031823: U2 snRNP auxiliary factor large subunit [K12837]
* O6P43_033734: U2 snRNP auxiliary factor large subunit [K12837]
* O6P43_031438: Survival of motor neuron-related-splicing factor 30 [K12839]
* O6P43_013116: DNA-damage-repair/toleration protein DRT111, chloroplastic [K12840]
* O6P43_019205: U2 snRNP-associated SURP motif-containing protein isoform X2 [K12842]
* O6P43_015781: U2 snRNP-associated SURP motif-containing protein isoform X2 [K12842]
* O6P43_007073: Sm-like protein LSM2 [K12621]
* O6P43_010665: Sm-like protein LSM2 [K12621]
* O6P43_008105: U6 snRNA-associated Sm-like protein LSm3 [K12622]
* O6P43_004193: U6 snRNA-associated Sm-like protein LSm3 [K12622]
* O6P43_007161: U6 snRNA-associated Sm-like protein LSm4 [K12623]
* O6P43_010765: U6 snRNA-associated Sm-like protein LSm4 [K12623]
* O6P43_016531: U6 snRNA-associated Sm-like protein LSm5 [K12624]
* O6P43_026299: U6 snRNA-associated Sm-like protein LSm5 [K12624]
* O6P43_000013: Sm-like protein [K12625]
* O6P43_028053: Sm-like protein [K12625]
* O6P43_001337: Small nuclear ribonucleoprotein family protein [K12626]
* O6P43_029516: Small nuclear ribonucleoprotein family protein [K12626]
* O6P43_020859: Small nuclear ribonucleoprotein family protein [K12626]
* O6P43_020490: U6 snRNA-associated Sm-like protein LSm8 [K12627]
* O6P43_014194: U6 snRNA-associated Sm-like protein LSm8 [K12627]
* O6P43_027006: U4/U6 small nuclear ribonucleoprotein Prp3 [K12843]
* O6P43_006041: U4/U6 small nuclear ribonucleoprotein Prp3 [K12843]
* O6P43_012296: Wd40 repeat protein-u4/u6 small nuclear ribonucleoprotein prp4 [K12662]
* O6P43_031581: Wd40 repeat protein-u4/u6 small nuclear ribonucleoprotein prp4 [K12662]
* O6P43_029715: Peptidyl-prolyl cis-trans isomerase [K09567; EC 5.2.1.8]
* O6P43_029718: Peptidyl-prolyl cis-trans isomerase [K09567; EC 5.2.1.8]
* O6P43_027685: U4/U6 small nuclear ribonucleoprotein Prp31-like protein [K12844]
* O6P43_004764: U4/U6 small nuclear ribonucleoprotein Prp31-like [K12844]
* O6P43_034448: NHP2 1 [K12845]
* O6P43_002366: H/ACA ribonucleoprotein complex, subunit Nhp2, eukaryote [K12845]
* O6P43_023081: H/ACA ribonucleoprotein complex, subunit Nhp2, eukaryote [K12845]
* O6P43_002846: U4/U6.U5 small nuclear ribonucleoprotein 27 kDa protein-like [K12846]
* O6P43_022324: U4/U6.U5 small nuclear ribonucleoprotein 27 kDa protein [K12846]
* O6P43_011998: U4/U6.U5 tri-snRNP-associated protein 2 [K12847]
* O6P43_013041: U4/U6.U5 tri-snRNP-associated protein 2 [K12847]
* O6P43_003361: SART-1 family protein DOT2 [K11984]
* O6P43_021567: SART-1 family protein [K11984]
* O6P43_007437: zinc finger matrin-type protein 2-like [K12848]
* O6P43_011045: zinc finger matrin-type protein 2-like [K12848]
* O6P43_007455: Pre-mRNA-splicing factor 38 [K12849]
* O6P43_020546: pre-mRNA-splicing factor 38B [K12850]
* O6P43_014249: pre-mRNA-splicing factor 38B [K12850]
* O6P43_023772: Elongation factor 2 [K12852]
* O6P43_016882: DExH-box ATP-dependent RNA helicase [K12854; EC 5.6.2.6]
* O6P43_026658: DExH-box ATP-dependent RNA helicase [K12854; EC 5.6.2.6]
* O6P43_028791: Pre-mRNA-processing factor 6 [K12855]
* O6P43_018013: Pre-mRNA-processing-splicing factor [K12856]
* O6P43_027887: Pre-mRNA-processing-splicing factor [K12856]
* O6P43_000021: Transducin/WD40 repeat-like superfamily protein [K12857]
* O6P43_009117: DEAD-box ATP-dependent RNA helicase [K12858; EC 5.6.2.7]
* O6P43_026569: Thioredoxin-like protein [K12859]
* O6P43_032298: Thioredoxin-like protein [K12859]
* O6P43_003156: pre-mRNA-processing factor 19-like [K10599; EC 2.3.2.27]
* O6P43_022060: Pre-mRNA-processing factor 19 [K10599; EC 2.3.2.27]
* O6P43_007684: Cell division cycle 5-like protein [K12860]
* O6P43_011261: Cell division cycle 5-related protein [K12860]
* O6P43_008510: Pre-mRNA-splicing factor SPF27 [K12861]
* O6P43_005154: Pre-mRNA-splicing factor SPF27 [K12861]
* O6P43_003574: protein pleiotropic regulatory locus 1 [K12862]
* O6P43_021763: protein pleiotropic regulatory locus 1 [K12862]
* O6P43_013514: Protein CWC15 like [K12863]
* O6P43_021337: Protein CWC15 like [K12863]
* O6P43_020507: Beta-catenin-like protein 1-like [K12864]
* O6P43_017285: 70 kDa heat shock protein [K03283]
* O6P43_017926: Heat shock 70 kDa protein [K03283]
* O6P43_009342: Heat shock cognate 70 kDa protein [K03283]
* O6P43_009350: Heat shock cognate 70 kDa protein [K03283]
* O6P43_000222: Heat shock cognate 70 kDa protein [K03283]
* O6P43_026887: 70 kDa heat shock protein [K03283]
* O6P43_010411: Heat shock cognate 70 kDa protein [K03283]
* O6P43_027960: Heat shock 70 kDa protein [K03283]
* O6P43_028248: Heat shock cognate 70 kDa protein [K03283]
* O6P43_028251: Heat shock cognate 70 kDa protein [K03283]
* O6P43_002970: Heat shock 70 kDa protein [K03283]
* O6P43_022213: Heat shock 70 kDa protein [K03283]
* O6P43_006798: Heat shock cognate 70 kDa protein [K03283]
* O6P43_006299: Polyglutamine-binding protein 1 [K12865]
* O6P43_012573: pre-mRNA-splicing factor SYF1 [K12867]
* O6P43_024941: Pre-mRNA-splicing factor syf2 [K12868]
* O6P43_033536: pre-mRNA-splicing factor syf2 [K12868]
* O6P43_034317: crooked neck-like protein 1 [K12869]
* O6P43_024015: crooked neck-like protein 1 [K12869]
* O6P43_029153: Pre-mRNA-splicing factor isy1 [K12870]
* O6P43_009618: Peptidyl-prolyl cis-trans isomerase [K12733; EC 5.2.1.8]
* O6P43_008366: Coiled-coil domain-containing protein 12 [K12871]
* O6P43_005405: coiled-coil domain-containing protein 12 [K12871]
* O6P43_009538: protein BUD31-like 2 [K12873]
* O6P43_000437: protein BUD31-like 2 [K12873]
* O6P43_032267: Embryo defective protein [K12874]
* O6P43_030432: Apoptotic chromatin condensation inducer in the nucleus [K12875]
* O6P43_023249: Apoptotic chromatin condensation inducer in the nucleus [K12875]
* O6P43_034398: Eukaryotic initiation factor 4A (ATP-dependent RNA helicase eIF4A) [K13025; EC 5.6.2.7]
* O6P43_010125: RNA-binding 8A [K12876]
* O6P43_020261: RNA-binding 8A [K12876]
* O6P43_013928: RNA-binding protein 8A [K12876]
* O6P43_017211: mago nashi family protein [K12877]
* O6P43_005083: mago nashi family protein [K12877]
* O6P43_029728: THO complex subunit 1 [K12878]
* O6P43_003841: THO complex subunit 2 [K12879]
* O6P43_022025: THO complex subunit 2 [K12879]
* O6P43_021364: THO complex subunit 3 [K12880]
* O6P43_000234: THO complex subunit 4A [K12881]
* O6P43_028263: THO complex subunit 4A [K12881]
* O6P43_020583: THO complex subunit 4C [K12881]
* O6P43_014290: THO complex subunit 4D [K12881]
* O6P43_005698: THO complex subunit 4A-like [K12881]
* O6P43_006786: THO complex subunit 4A [K12881]
* O6P43_020231: nuclear cap-binding protein subunit 1 [K12882]
* O6P43_028842: Nuclear cap-binding protein subunit 2 [K12883]
* O6P43_028846: Nuclear cap-binding protein subunit 2 [K12883]
* O6P43_008913: Heterogeneous nuclear ribonucleoprotein 1 [K12741]
* O6P43_009151: putative Glycine-rich RNA-binding protein [K12741]
* O6P43_001025: UBP1-associated protein 2C [K12741]
* O6P43_027631: Heterogeneous nuclear ribonucleoprotein 1 [K12741]
* O6P43_002219: putative Glycine-rich RNA-binding protein [K12741]
* O6P43_012756: UBP1-associated protein 2C [K12741]
* O6P43_030427: UBP1-associated protein like [K12741]
* O6P43_004405: putative Glycine-rich RNA-binding protein [K12741]
* O6P43_013521: Heterogeneous nuclear ribonucleoprotein 1 [K12741]
* O6P43_020877: RNA-binding protein [K12741]
* O6P43_020878: RNA-binding protein [K12741]
* O6P43_004672: Heterogeneous nuclear ribonucleoprotein 1 [K12741]
* O6P43_014450: Heterogeneous nuclear ribonucleoprotein 1 [K12741]
* O6P43_014622: RNA-binding protein [K12741]
* O6P43_031927: UBP1-associated protein 2C [K12741]
* O6P43_005851: UBP1-associated protein 2C [K12741]
* O6P43_006267: RNA-binding protein [K12741]
* O6P43_022912: putative Glycine-rich RNA-binding protein [K12741]
* O6P43_007171: Serine/arginine-rich-splicing factor like [K12890]
* O6P43_007480: Serine/arginine-rich-splicing factor like [K12890]
* O6P43_010775: Serine/arginine-rich-splicing factor like [K12890]
* O6P43_011087: putative Arginine/serine-rich splicing factor [K12890]
* O6P43_014933: putative Arginine/serine-rich splicing factor [K12890]
* O6P43_012331: serine/arginine-rich splicing factor SC35 [K12891]
* O6P43_019650: serine/arginine-rich splicing factor SC35-like [K12891]
* O6P43_031609: serine/arginine-rich splicing factor SC35 [K12891]
* O6P43_015301: serine/arginine-rich splicing factor SC35-like [K12891]
* O6P43_017555: Serine/arginine-rich splicing factor like [K12893]
* O6P43_008263: Serine/arginine-rich splicing factor like [K12893]
* O6P43_017833: putative Arginine/serine-rich splicing factor [K12893]
* O6P43_027168: Serine/arginine-rich splicing factor like [K12893]
* O6P43_027408: putative Arginine/serine-rich splicing factor [K12893]
* O6P43_005551: Serine/arginine-rich splicing factor like [K12893]
* O6P43_010365: putative Arginine/serine-rich splicing factor [K12896]
* O6P43_019337: putative Arginine/serine-rich splicing factor [K12896]
* O6P43_006045: putative Arginine/serine-rich splicing factor [K12896]
* O6P43_015573: putative Arginine/serine-rich splicing factor [K12896]
* O6P43_033144: putative Arginine/serine-rich splicing factor [K12896]
* O6P43_006741: putative Arginine/serine-rich splicing factor [K12896]
* O6P43_024918: serine/arginine-rich splicing factor SR45a [K12897]
* O6P43_021941: serine/arginine-rich splicing factor SR45a-like [K12897]
* O6P43_033560: Serine/arginine-rich splicing factor SR45a [K12897]
* O6P43_009436: Serine/arginine-rich SC35-like splicing factor [K12900]
* O6P43_003493: Serine/arginine-rich SC35-like splicing factor [K12900]
* O6P43_003831: Serine/arginine-rich SC35-like splicing factor [K12900]
* O6P43_014324: Serine/arginine-rich SC35-like splicing factor [K12900]
* O6P43_021680: Serine/arginine-rich SC35-like splicing factor [K12900]
* O6P43_005790: Serine/arginine-rich SC35-like splicing factor [K12900]
* O6P43_022012: Serine/arginine-rich SC35-like splicing factor [K12900]
